Pathway: Vancomycin resistance - Leucobacter denitrificans
KEGG pathway ldn01502
Organism: Leucobacter denitrificans (Prokaryotes > Bacteria > Actinomycetota > Leucobacter)
Projected from a reference pathway through KEGG orthologs, so not all of it need apply to this organism.
Class: Human Diseases > Drug resistance: antimicrobial

Genes
  H9L06_01240: D-alanine--D-alanine ligase [K01921; EC 6.3.2.4]
  alr (H9L06_04050): alanine racemase [K01775; EC 5.1.1.1]
  H9L06_03030: UDP-N-acetylmuramoyl-tripeptide--D-alanyl-D-alanine ligase [K01929; EC 6.3.2.10]
  H9L06_03025: phospho-N-acetylmuramoyl-pentapeptide-transferase [K01000; EC 2.7.8.13]
  H9L06_03010: UDP-N-acetylglucosamine--N-acetylmuramyl-(pentapeptide) pyrophosphoryl-undecaprenol N-acetylglucosamine transferase [K02563; EC 2.4.1.227]
  H9L06_10870: M15 family metallopeptidase [K07260; EC 3.4.17.14]
